Sulfur relay system - Runella slithyformis
KEGG pathway rsi04122
Organism: Runella slithyformis (Prokaryotes > Bacteria > Bacteroidota > Runella)
Genes are placed on KEGG's reference pathway by orthology. The organism may not use every step.
Class: Genetic Information Processing > Folding, sorting and degradation

Ubiquitin and ubiquitin-like proteins (Ubls) are signalling messengers that control many cellular functions, such as cell proliferation, apoptosis, and DNA repair. It is suggested that Ub-protein modification evolved from prokaryotic sulfurtransfer systems. Molybdenum cofactor (Moco) and thiamin are sulfur-containing cofactors whose biosynthesis includes a key sulfur transfer step that uses unique sulfur carrier proteins, MoaD and ThiS. Ubiquitin, MoaD, and ThiS are all structurally related proteins whose C-termini are activated through adenylation by homologous E1-like enzymes. s2T biosynthesis may share similar chemistry with Moco and thiamin synthesis. In Saccharomyces cerevisiae, Urm1 and Uba4 function as part of a ubl protein conjugation system, though they have sequence homology to bacterial sulfur-transfer enzymes and the ability to function in sulfur transfer.

## Interactions and regulation (reference wiring, genes placed by orthology)
Runsl_5157 [moaD] binds Runsl_2537 [moeZR].
Runsl_5157 [moaD] activates Runsl_4443 [MOCS2B].
Runsl_1608 [iscS]/Runsl_5293 [iscS] activates Runsl_2537 [moeZR].

## Genes
Runsl_1608: Cysteine desulfurase [K04487; EC 2.8.1.7]
Runsl_5293: Cysteine desulfurase [K04487; EC 2.8.1.7]
Runsl_2586: tRNA-specific 2-thiouridylase mnmA [K00566; EC 2.8.1.13]
Runsl_4443: molybdopterin biosynthesis MoaE protein [K03635; EC 2.8.1.12]
Runsl_4163: molybdenum cofactor biosynthesis protein A [K03639; EC 4.1.99.22]
Runsl_5157: thiamineS protein [K03636]
Runsl_2537: UBA/THIF-type NAD/FAD binding protein [K21147; EC 2.7.7.80, 2.7.7.-, 2.8.1.11, 2.8.1.-]
Runsl_2397: molybdenum cofactor biosynthesis protein C [K03637; EC 4.6.1.17]
Runsl_4511: molybdenum cofactor synthesis domain protein [K03831; EC 2.7.7.75]
